EMBL GEMs Rhizobium oryzae B4P: Other Amino Acid Metabolism
Organism: Rhizobium oryzae B4P
3 reactions and 5 genes.
The model file names no subsystems; reactions are grouped by the subsystem or pathway that their identifiers have in BiGG, VMH, KEGG or MetaCyc, so a group may be only a fragment of its pathway.

1. Choline dehydrogenase (CHOLD), EC 1.1.1.1
   Choline + Nicotinamide adenine dinucleotide => Betaine aldehyde + H+ + Nicotinamide adenine dinucleotide - reduced  (cytosol)
   Genes: WP_085422632.1

2. D amino acid oxidase (DALAOX), EC 1.4.3.3
   D-Alanine + H2O + O2 => Hydrogen peroxide + Ammonium + Pyruvate  (cytosol)
   Genes: WP_085421660.1

3. G glutamyltransferase (GTMLT), EC 2.3.2.2
   L-Alanine + Reduced glutathione => Cys-Gly + 5 L Glutamyl L alanine  (cytosol)
   Genes: WP_085424189.1 or (WP_085421054.1 and WP_085423017.1)